Organism: Luteipulveratus mongoliensis. Proteins placed by automatic annotation (unreviewed entries).

Sub-pathway: cob(II)yrinate a,c-diamide from precorrin-2 (aerobic route)
Step 9 of 10: hydrogenobyrinic acid a,c-diamide synthase (glutamine-hydrolyzing) (EC 6.3.5.9). Genes: cobB (VV02_21295, A0A0K1JR22)
  hydrogenobyrinate + 2 L-glutamine + 2 ATP + 2 H2O = hydrogenobyrinate a,c-diamide + 2 L-glutamate + 2 ADP + 2 phosphate + 2 H(+) [RHEA:12544]

Sub-pathway: adenosylcobalamin from cob(II)yrinate a,c-diamide
Step 2 of 7: corrinoid adenosyltransferase (EC 2.5.1.17). Genes: VV02_19435 (A0A0K1JLA9)
  2 cob(II)alamin + reduced [electron-transfer flavoprotein] + 2 ATP = 2 adenosylcob(III)alamin + 2 triphosphate + oxidized [electron-transfer flavoprotein] + 3 H(+) [RHEA:28671]
  2 cob(II)yrinate a,c diamide + reduced [electron-transfer flavoprotein] + 2 ATP = 2 adenosylcob(III)yrinate a,c-diamide + 2 triphosphate + oxidized [electron-transfer flavoprotein] + 3 H(+) [RHEA:11528]
Step 5 of 7: adenosylcobinamide-phosphate guanylyltransferase (EC 2.7.7.62); adenosylcobinamide kinase (EC 2.7.1.156). Genes: VV02_17130 (A0A0K1JKE9)
  adenosylcob(III)inamide phosphate + GTP + H(+) = adenosylcob(III)inamide-GDP + diphosphate [RHEA:22712]
  adenosylcob(III)inamide + GTP = adenosylcob(III)inamide phosphate + GDP + H(+) [RHEA:15765]
  adenosylcob(III)inamide + ATP = adenosylcob(III)inamide phosphate + ADP + H(+) [RHEA:15769]
Step 7 of 7: adenosylcobinamide-GDP ribazoletransferase (EC 2.7.8.26). Genes: cobS (VV02_17135, A0A0K1JQN7)
  alpha-ribazole + adenosylcob(III)inamide-GDP = adenosylcob(III)alamin + GMP + H(+) [RHEA:16049]
  alpha-ribazole 5'-phosphate + adenosylcob(III)inamide-GDP = adenosylcob(III)alamin 5'-phosphate + GMP + H(+) [RHEA:23560]

Not placed at a step:
Other members. Genes: cobD (VV02_21270, A0A0K1JM55), VV02_21265 (A0A0K1JM56), VV02_21310 (A0A0K1JM62), cobH (VV02_21335, A0A0K1JM66), cobQ (VV02_21260, A0A0K1JMI8), VV02_21330 (A0A0K1JMJ7), VV02_21315 (A0A0K1JMJ8)

Pathway: adenosylcobalamin biosynthesis (cofactor biosynthesis) in Luteipulveratus mongoliensis.
